Citric Acid Cycle in Micromonospora rifamycinica DSM 44983
Subsystem of EMBL GEMs Micromonospora rifamycinica DSM 44983, a genome-scale metabolic model of Micromonospora rifamycinica DSM 44983. It holds 9 reactions and 12 genes.
The model file names no subsystems; reactions are grouped by the subsystem or pathway that their identifiers have in BiGG, VMH, KEGG or MetaCyc, so a group may be only a fragment of its pathway.

1. Oxoglutarate dehydrogenase (dihydrolipoamide S-succinyltransferase), EC 2.3.1.61
   CoA + S Succinyldihydrolipoamide → Succinyl-CoA + Dihydrolipoamide  (cytosol)
   Genes: WP_089004188.1

2. Succinyl-CoA synthetase (ADP-forming), EC 6.2.1.5
   ATP + CoA + Succinate ⇌ ADP + Phosphate + Succinyl-CoA  (cytosol)
   Genes: WP_067312399.1 and WP_067312402.1

3. Fumarase, EC 4.2.1.2
   Fumarate + H2O ⇌ L-Malate  (cytosol)
   Genes: WP_067304767.1 or WP_067304791.1

4. Malate dehydrogenase, EC 1.1.1.37
   L-Malate + NAD+ ⇌ H+ + NADH + Oxaloacetate  (cytosol)
   Genes: WP_067314923.1 or WP_084261587.1

5. Citrate synthase, EC 2.3.3.3
   Acetyl-CoA + H2O + Oxaloacetate → Citrate + CoA + H+  (cytosol)
   Genes: WP_067312988.1 or WP_089004080.1

6. ATP-Citrate lyase, EC 4.1.3.6
   ATP + Citrate + CoA → Acetyl-CoA + ADP + Oxaloacetate + Phosphate  (cytosol)

7. Aconitase, EC 4.2.1.3
   Citrate ⇌ Isocitrate  (cytosol)
   Genes: WP_067311062.1

8. Isocitrate dehydrogenase (NADP), EC 1.1.1.42
   Isocitrate + NADP+ ⇌ 2-Oxoglutarate + CO2 + NADPH  (cytosol)
   Genes: WP_067312788.1

9. 2 oxoglutarate decarboxylase, EC 4.1.1.71
   2-Oxoglutarate + H+ → CO2 + Succinic semialdehyde  (cytosol)
   Genes: WP_067312681.1